Organism: Marinobacterium mangrovicola. Proteins placed by automatic annotation (unreviewed entries).

Member: ribonucleoside-diphosphate reductase (EC 1.17.4.1). Genes: CLV83_0511 (A0A4R1GK52)
  a 2'-deoxyribonucleoside 5'-diphosphate + [thioredoxin]-disulfide + H2O = a ribonucleoside 5'-diphosphate + [thioredoxin]-dithiol [RHEA:23252]
Other members. Genes: CLV83_0512 (A0A4R1GQN8)

Pathway: DNA replication (genetic information processing) in Marinobacterium mangrovicola.
